# Lipoic acid metabolism - Nodularia sphaerocarpa
KEGG pathway nsph00785
Organism: Nodularia sphaerocarpa (Prokaryotes > Bacteria > Cyanobacteriota > Nodularia)
Genes are placed on KEGG's reference pathway by orthology. The organism may not use every step.
Class: Metabolism > Metabolism of cofactors and vitamins

Pyruvate oxidation, pyruvate => acetyl-CoA (module M00307, complete in this genome)
1. Pyruvate + Thiamin diphosphate => 2-(alpha-Hydroxyethyl)thiamine diphosphate. Pyruvate + Thiamin diphosphate <=> 2-(alpha-Hydroxyethyl)thiamine diphosphate + CO2 (R00014, EC 1.2.4.1). Catalysed by pyruvate dehydrogenase E1 component subunit alpha: acoA (BDGGKGIB_04079); pyruvate dehydrogenase E1 component subunit beta: bfmBAB (BDGGKGIB_00373).
2. 2-(alpha-Hydroxyethyl)thiamine diphosphate + Enzyme N6-(lipoyl)lysine <=> [Dihydrolipoyllysine-residue acetyltransferase] S-acetyldihydrolipoyllysine + Thiamin diphosphate (R03270, EC 1.2.4.1). Catalysed by pyruvate dehydrogenase E1 component subunit alpha: acoA; pyruvate dehydrogenase E1 component subunit beta: bfmBAB.
3. [Dihydrolipoyllysine-residue acetyltransferase] S-acetyldihydrolipoyllysine => Acetyl-CoA + Enzyme N6-(dihydrolipoyl)lysine. Acetyl-CoA + Enzyme N6-(dihydrolipoyl)lysine <=> CoA + [Dihydrolipoyllysine-residue acetyltransferase] S-acetyldihydrolipoyllysine (R02569, EC 2.3.1.12). Catalysed by pyruvate dehydrogenase E2 component (dihydrolipoyllysine-residue acetyltransferase): pdhC (BDGGKGIB_03274).
Alternative to steps 1-3: Pyruvate => Acetyl-CoA. Pyruvate + CoA + NAD+ <=> Acetyl-CoA + CO2 + NADH + H+ (R00209, EC 1.2.1.104). Catalysed by pyruvate dehydrogenase E1 component subunit alpha: acoA; pyruvate dehydrogenase E1 component subunit beta: bfmBAB; dihydrolipoyl dehydrogenase: lpdA (BDGGKGIB_00291); pyruvate dehydrogenase E2 component (dihydrolipoyllysine-residue acetyltransferase): pdhC. Alternatively: 2 Reduced ferredoxin + Acetyl-CoA + CO2 + 2 H+ <=> 2 Oxidized ferredoxin + Pyruvate + CoA (R01196, EC 1.2.7.1). Catalysed by pyruvate-ferredoxin/flavodoxin oxidoreductase: nifJ (BDGGKGIB_04286). Alternatively: Pyruvate + CoA + Oxidized flavodoxin <=> Acetyl-CoA + CO2 + Reduced flavodoxin (R10866, EC 1.2.8.1). Catalysed by pyruvate-ferredoxin/flavodoxin oxidoreductase: nifJ.
4. Enzyme N6-(dihydrolipoyl)lysine <=> Enzyme N6-(lipoyl)lysine. Enzyme N6-(dihydrolipoyl)lysine + NAD+ <=> Enzyme N6-(lipoyl)lysine + NADH + H+ (R07618, EC 1.8.1.4). Catalysed by dihydrolipoyl dehydrogenase: lpdA.

Lipoic acid biosynthesis, plants and bacteria, octanoyl-ACP => dihydrolipoyl-E2/H (module M00881, complete in this genome)
1. Octanoyl-[acp] => [Lipoyl-carrier protein E2]-N6-octanoyl-L-lysine. Octanoyl-[acp] + Lipoyl-carrier protein E2 <=> [Lipoyl-carrier protein E2]-N6-octanoyl-L-lysine + Acyl-carrier protein (R12427, EC 2.3.1.181). Catalysed by lipoyl(octanoyl) transferase: lipB (BDGGKGIB_01543).
2. [Lipoyl-carrier protein E2]-N6-octanoyl-L-lysine => Enzyme N6-(dihydrolipoyl)lysine. [Lipoyl-carrier protein E2]-N6-octanoyl-L-lysine + [Fe-S] cluster scaffold protein carrying a [4Fe-4S]2+ cluster + 2 S-Adenosyl-L-methionine + 2 Reduced [2Fe-2S] ferredoxin + 8 H+ <=> Enzyme N6-(dihydrolipoyl)lysine + [Fe-S] cluster scaffold protein + 2 Hydrogen sulfide + 4 Fe2+ + 2 L-Methionine + 2 5'-Deoxyadenosine + 2 Oxidized [2Fe-2S] ferredoxin (R12423, EC 2.8.1.8). Catalysed by lipoyl synthase: lipA2 (BDGGKGIB_02452), lipA (BDGGKGIB_03904).
3. From the substrate of step 1: Octanoyl-[acp] => [Glycine cleavage system H]-N6-octanoyl-L-lysine. Octanoyl-[acp] + Glycine cleavage system H <=> [Glycine cleavage system H]-N6-octanoyl-L-lysine + Acyl-carrier protein (R12428, EC 2.3.1.181). Catalysed by lipoyl(octanoyl) transferase: lipB.
4. [Glycine cleavage system H]-N6-octanoyl-L-lysine => Dihydrolipoylprotein. [Glycine cleavage system H]-N6-octanoyl-L-lysine + [Fe-S] cluster scaffold protein carrying a [4Fe-4S]2+ cluster + 2 S-Adenosyl-L-methionine + 2 Reduced [2Fe-2S] ferredoxin + 8 H+ <=> Dihydrolipoylprotein + [Fe-S] cluster scaffold protein + 2 Hydrogen sulfide + 4 Fe2+ + 2 L-Methionine + 2 5'-Deoxyadenosine + 2 Oxidized [2Fe-2S] ferredoxin (R12424, EC 2.8.1.8). Catalysed by lipoyl synthase: lipA2, lipA.

Glycine cleavage system (module M00621, complete in this genome)
1. Glycine + Lipoylprotein <=> [Protein]-S8-aminomethyldihydrolipoyllysine + CO2 (R03425, EC 1.4.4.2). Catalysed by glycine cleavage system P protein (glycine dehydrogenase): gcvP (BDGGKGIB_01106).
2. [Protein]-S8-aminomethyldihydrolipoyllysine + Tetrahydrofolate <=> Dihydrolipoylprotein + 5,10-Methylenetetrahydrofolate + Ammonia (R04125, EC 2.1.2.10). Catalysed by glycine cleavage system T protein (aminomethyltransferase): gcvT_1 (BDGGKGIB_01104).
3. Dihydrolipoylprotein <=> Lipoylprotein. Dihydrolipoylprotein + NAD+ <=> Lipoylprotein + NADH + H+ (R03815, EC 1.8.1.4). Catalysed by dihydrolipoyl dehydrogenase: lpdA.
4. From the substrate of step 2: Glycine + Tetrahydrofolate => Ammonia + 5,10-Methylenetetrahydrofolate. Glycine + Tetrahydrofolate + NAD+ <=> 5,10-Methylenetetrahydrofolate + Ammonia + CO2 + NADH + H+ (R01221, EC 1.4.1.27). Catalysed by glycine cleavage system P protein (glycine dehydrogenase): gcvP; dihydrolipoyl dehydrogenase: lpdA; glycine cleavage system T protein (aminomethyltransferase): gcvT_1; glycine cleavage system H protein: gcvH (BDGGKGIB_01105).

Further reactions
(R)-Lipoate => Lipoyl-AMP. ATP + (R)-Lipoate <=> Diphosphate + Lipoyl-AMP (R07770, EC 6.3.1.20). Catalysed by lipoate---protein ligase: lipM (BDGGKGIB_04222).
Octanoic acid => [Lipoyl-carrier protein E2]-N6-octanoyl-L-lysine. ATP + Octanoic acid + Lipoyl-carrier protein E2 <=> [Lipoyl-carrier protein E2]-N6-octanoyl-L-lysine + AMP + Diphosphate (R12429, EC 6.3.1.20). Catalysed by lipoate---protein ligase: lipM.
(R)-Lipoate => Lipoylprotein. ATP + (R)-Lipoate + Glycine cleavage system H <=> Lipoylprotein + AMP + Diphosphate (R12433, EC 6.3.1.20). Catalysed by lipoate---protein ligase: lipM.
Dihydrolipoate => Dihydrolipoyl-AMP. ATP + Dihydrolipoate <=> Dihydrolipoyl-AMP + Diphosphate (R12434). Catalysed by lipoate---protein ligase: lipM.
(R)-Lipoate => Enzyme N6-(lipoyl)lysine. ATP + (R)-Lipoate + Lipoyl-carrier protein E2 <=> Enzyme N6-(lipoyl)lysine + AMP + Diphosphate (R12449, EC 6.3.1.20). Catalysed by lipoate---protein ligase: lipM.

Modules complete in this genome
Glycine cleavage system (M00621)
Pyruvate oxidation, pyruvate => acetyl-CoA (M00307)
Lipoic acid biosynthesis, plants and bacteria, octanoyl-ACP => dihydrolipoyl-E2/H (M00881)
